# O-Antigen repeat unit biosynthesis - Thermoanaerobacterium saccharolyticum
KEGG pathway tsh00542
Organism: Thermoanaerobacterium saccharolyticum (Prokaryotes > Bacteria > Clostridia > Thermoanaerobacterium)
Derived from the reference map by orthology, which does not show that the pathway is active here.
Class: Metabolism > Glycan biosynthesis and metabolism

[Genes]
Tsac_0314: Glycosyl transferase, family 4, conserved region-containing protein [K02851; EC 2.7.8.33, 2.7.8.35]
Tsac_1913: hypothetical protein [K02851; EC 2.7.8.33, 2.7.8.35]
